GMP biosynthesis in Sodaliphilus pleomorphus

Class: Purine metabolism. Proteins placed by automatic annotation (unreviewed entries).

Sub-pathway: GMP from XMP (L-Gln route)
Step 1 of 1: GMP synthase (glutamine-hydrolyzing) (EC 6.3.5.2). Genes: guaA (FYJ29_13615, A0A6L5XGX7)
  XMP + L-glutamine + ATP + H2O = GMP + L-glutamate + AMP + diphosphate + 2 H(+) [RHEA:11680]
